Thymidylate biosynthesis in Desulfobacter BMAN-1

Genome GCA_028768525.1 (Thermodesulfobacteriota); 3 of 7 orthologous groups present.

- NrdD, Anaerobic ribonucleoside-triphosphate reductase (COG1328; EC 1.1.98.6): HUN04_16725 (WDP91250.1, 702 aa)
  a ribonucleoside 5'-triphosphate + formate + H(+) = a 2'-deoxyribonucleoside 5'-triphosphate + CO2 + H2O
- ThyA, Thymidylate synthase (COG0207; EC 2.1.1.45): HUN04_07600 (WDP89590.1, 288 aa)
  dUMP + (6R)-5,10-methylene-5,6,7,8-tetrahydrofolate = 7,8-dihydrofolate + dTMP
- Tmk, Thymidylate kinase (COG0125; EC 2.7.4.9): HUN04_21680 (WDP92188.1, 213 aa)
  dTMP + ATP = dTDP + ADP
Not found in this genome: Dcd (COG0717), Dut (COG0756), Dut2 (COG4508), ThyX (COG1351)
